A KEGG organism pathway
Organism: Caenibius tardaugens (Prokaryotes > Bacteria > Alphaproteobacteria > Caenibius)
Genes are placed on KEGG's reference pathway by orthology. The organism may not use every step.

## Genes
EGO55_13270: D-alanine--D-alanine ligase [K01921; EC 6.3.2.4]
alr (EGO55_19370): alanine racemase [K01775; EC 5.1.1.1]
murF (EGO55_13235): UDP-N-acetylmuramoyl-tripeptide--D-alanyl-D-alanine ligase [K01929; EC 6.3.2.10]
EGO55_13240: phospho-N-acetylmuramoyl-pentapeptide-transferase [K01000; EC 2.7.8.13]
murG (EGO55_13255): undecaprenyldiphospho-muramoylpentapeptide beta-N-acetylglucosaminyltransferase [K02563; EC 2.4.1.227]

This pathway is Vancomycin resistance - Caenibius tardaugens.
KEGG pathway ntd01502
Class: Human Diseases > Drug resistance: antimicrobial

Vancomycin (VCM) is a glycopeptide antibiotic agent that inhibits the synthesis of peptidolgycan in the production of bacterial cell walls. It is active in most Gram-positive bacteria and acts by binding to the D-Ala-D-Ala C-terminus of pentapeptide, thus blocking the addition of subunits to the peptidoglycan backbone. The resistance to VCM was first described among enterococci in the late 1980s in Europe. Subsequently, vancomycin-resistant enteococci (VRE) have been observed in many countries. The genes encoding resistance are carried on plasmids that can tranfer themselves from cell to cell and on tranponsons that can jump from plamids to the chromosome. Up to now, at least six resistance operon types are characterized, namely VanA, VanB, VanC, VanD, VanE and VanG. The VanA and VanB operons are detected on plasmids or in the chromosome, whereas the rest are found in the chromosome. In addition, Streptomyces, which is non-pathogenic, non-glycopeptide-producing actinomycete, also shows high-level resistance to VCM. In Streptomyces, novel genes (vanK and vanJ) are characterized with no counterparts found in the resistance clusters of pathogenic bacteria. The expression of vancomycin resistance pathway is induced by the VanS-VanR two component system, and D-Ala-D-Lac or D-Ala-D-Ser dipsipeptides are formed in place of D-Ala-D-Ala dipeptide. Thus, VCM cannot bind to pentadepsipeptide[D-Lac] or pentadepsipeptide[D-Ser]. The D-Ala-D-Lac variation shows high levels of resistance to VCM, especially in VanA type, wheras the D-Ala-D-Ser variation shows low levels of resistance. The modified pepidoglycan can interact with cross-linking enzymes (PBPs), thus cell wall is successfully formed.
